L-threonine biosynthesis in [Bacillus] enclensis

Class: Amino-acid biosynthesis. Proteins placed by automatic annotation (unreviewed entries).

Sub-pathway: L-threonine from L-aspartate
Step 1 of 5: aspartate kinase (EC 2.7.2.4). Genes: GA0061094_4071 (A0A0V8H8L5), GA0061094_2209 (A0A0V8HJP5), GA0061094_1382 (A0A0V8HNC8), GA0061094_0459 (A0A0V8HR73)
  L-aspartate + ATP = 4-phospho-L-aspartate + ADP [RHEA:23776]
Step 2 of 5: aspartate-semialdehyde dehydrogenase (EC 1.2.1.11). Genes: asd (GA0061094_2208, A0A0V8HJ32)
  L-aspartate 4-semialdehyde + phosphate + NADP(+) = 4-phospho-L-aspartate + NADPH + H(+) [RHEA:24284]
Step 3 of 5: homoserine dehydrogenase (EC 1.1.1.3). Genes: GA0061094_2993 (A0A0V8HGJ0), GA0061094_0460 (A0A1C3Z6Z8)
  L-homoserine + NADP(+) = L-aspartate 4-semialdehyde + NADPH + H(+) [RHEA:15761]
Step 4 of 5: homoserine kinase (EC 2.7.1.39). Genes: thrB (GA0061094_2991, A0A0V8HGK1)
  L-homoserine + ATP = O-phospho-L-homoserine + ADP + H(+) [RHEA:13985]
Step 5 of 5: threonine synthase (EC 4.2.3.1). Genes: GA0061094_2992 (A0A0V8HFY5)
  O-phospho-L-homoserine + H2O = L-threonine + phosphate [RHEA:10840]
